A KEGG organism pathway
Organism: Butyrate-producing bacterium SS3/4 (Prokaryotes > Bacteria > Clostridia > unclassified Eubacteriales)
Derived from the reference map by orthology, which does not show that the pathway is active here.

Reaction sequence 1 (genes listed for only part of it):
Step 1: D-Glucose 1-phosphate => UDP-glucose. Reaction R00289. No gene is listed for this step.
Step 2: UDP-glucose => Amylose. Reaction R00292. No gene is listed for this step.
Step 3: From the substrate of step 1: D-Glucose 1-phosphate => ADP-glucose. ATP + D-Glucose 1-phosphate <=> Diphosphate + ADP-glucose (R00948, EC 2.7.7.27). Catalysed by glucose-1-phosphate adenylyltransferase: CK3_09650, CK3_09660, CK3_33840, CK3_33850.
Step 4: ADP-glucose => Amylose. ADP-glucose + Amylose <=> ADP + Amylose (R02421, EC 2.4.1.21). Catalysed by starch synthase: CK3_34670.
Step 5: Amylose <=> Starch (R02110, EC 2.4.1.18). Catalysed by 1,4-alpha-glucan branching enzyme: CK3_04040, CK3_08060.

Reaction sequence 2:
Step 1: Starch => D-Glucose 1-phosphate. Starch + Orthophosphate <=> Amylose + D-Glucose 1-phosphate (R02111, EC 2.4.1.1). Catalysed by glycogen phosphorylase: CK3_18080; 4-alpha-glucanotransferase: CK3_00300.
Step 2: D-Glucose 1-phosphate <=> D-Glucose 6-phosphate (R08639, EC 5.4.2.2). Catalysed by phosphoglucomutase: CK3_05150.

Further reactions:
* Starch => Maltodextrin. Starch + n H2O <=> (n+1) Maltodextrin (R11261, EC 3.2.1.68). Catalysed by isoamylase: CK3_00500.
* D-Glucose 1-phosphate => CDP-glucose. CTP + D-Glucose 1-phosphate <=> Diphosphate + CDP-glucose (R00956, EC 2.7.7.33). Catalysed by glucose-1-phosphate cytidylyltransferase: CK3_10620.
* D-Glucose => D-Glucose 6-phosphate. ATP + D-Glucose <=> ADP + D-Glucose 6-phosphate (R00299, EC 2.7.1.2). Catalysed by glucokinase: CK3_03090, CK3_08420, CK3_21060.
* D-Glucose 6-phosphate <=> D-Fructose 6-phosphate (R00771, EC 5.3.1.9). Catalysed by glucose-6-phosphate isomerase: CK3_08330.
* Starch <=> Dextrin + Maltose (R02112, EC 3.2.1.133). Catalysed by cyclomaltodextrinase / maltogenic alpha-amylase / neopullulanase: CK3_08070.
* Maltose => D-Glucose + Amylose. Amylose + n D-Glucose <=> n Maltose (R05196, EC 2.4.1.25). Catalysed by 4-alpha-glucanotransferase: CK3_00300.
* Cyclomaltodextrin => Maltodextrin. Cyclomaltodextrin + H2O <=> Maltodextrin (R03122, EC 3.2.1.54). Catalysed by cyclomaltodextrinase / maltogenic alpha-amylase / neopullulanase: CK3_08070.
* Maltodextrin => Maltose. Maltodextrin + H2O <=> Maltose (R11262, EC 3.2.1.133). Catalysed by cyclomaltodextrinase / maltogenic alpha-amylase / neopullulanase: CK3_08070.
* D-Fructose => D-Fructose 6-phosphate. ATP + D-Fructose <=> ADP + D-Fructose 6-phosphate (R00760, EC 2.7.1.4). Catalysed by fructokinase: CK3_03160, CK3_03210.

The pathway described above: Starch and sucrose metabolism - Butyrate-producing bacterium SS3/4
KEGG pathway bprs00500
Class: Metabolism > Carbohydrate metabolism

Modules complete in this genome:
* Glycogen biosynthesis, glucose-1P => glycogen/starch (M00854)
